Organism: Mus musculus (translated from human by orthology)

Regulation collected from pathway and interaction resources:
[this gene product] ([this gene product]) inhibits [this gene product] [BioGRID, HINT, HPRD, HPRD-phos, SIGNOR; PMID 26476016, 16874301, 35459736]
Ar (Androgen receptor) regulates transcription of [this gene product] [HTRIdb; PMID 20610535]
Ubiquitination at Cys65 by [this gene product] [HPRD; PMID 16874301]
Ubiquitination at Cys68 by [this gene product] [HPRD; PMID 16874301]
Binding partners, no direction known: Denr [HINT, SPIKE; PMID 16874301, 16936636]; Ubc [DOMINO, SPIKE; PMID 16874301]; Ube2d1 [BioGRID, HINT; PMID 36136752, 19741096, 33657094]; Ube2d2 [BioGRID, HINT; PMID 31819032, 19741096, 22308378, 23727017, 29643511, 31368599, 35459736]

Target: Marchf5
Identifier: Q3KNM2
Protein name: E3 ubiquitin-protein ligase MARCHF5